Oleoresin monoterpene volatiles biosynthesis

Organism: Triticum turgidum
Source: Plant Reactome R-TTU-1119593; GO: monoterpene biosynthetic process (GO:0043693)

Inferred computationally, by protein orthology, from the curated rice pathway; names of forms and residue numbers follow that pathway's proteins.

Parent pathway: Secondary metabolism

Steps:

Step 1. (-)-(4S)-limonene synthase
GPP => (-)-limonene + PPi
Compartment: plastid stroma
Enzyme or catalyst: (4S)-limonene synthase, (4S)-limonene synthase activity (EC 4.2.3.16)
Where:
  GPP = geranyl diphosphate
  (-)-limonene = (4S)-limonene
  (4S)-limonene synthase = any of Homologues of exostosin family protein (LOC_OS01G01780.1), Homologues of exostosin family protein (LOC_OS01G45350.1)
  Homologues of exostosin family protein (LOC_OS01G01780.1) = any of TRITD3Av1G003810, TRITD0Uv1G022350
  Homologues of exostosin family protein (LOC_OS01G45350.1) = any of TRITD3Bv1G135110, TRITD3Av1G152720

Members (4): TRITD0Uv1G022350, TRITD3Av1G003810, TRITD3Av1G152720, TRITD3Bv1G135110